L-cysteine biosynthesis in [Bacillus] enclensis

Class: Amino-acid biosynthesis. Proteins placed by automatic annotation (unreviewed entries).

Sub-pathway: L-cysteine from L-serine
Step 1 of 2: serine O-acetyltransferase (EC 2.3.1.30). Genes: GA0061094_4410 (A0A0V8H4F7), GA0061094_3180 (A0A0V8HEW7)
  L-serine + acetyl-CoA = O-acetyl-L-serine + CoA [RHEA:24560]
Step 2 of 2: cysteine synthase (EC 2.5.1.47). Genes: GA0061094_4335 (A0A0V8H5S6), GA0061094_1526 (A0A0V8HN54)
  O-acetyl-L-serine + hydrogen sulfide = L-cysteine + acetate [RHEA:14829]
